Betaine biosynthesis via choline pathway in Neisseria dentiae

Class: Amine and polyamine biosynthesis. Proteins placed by automatic annotation (unreviewed entries).

Sub-pathway: betaine from betaine aldehyde
Step 1 of 1: betaine-aldehyde dehydrogenase (EC 1.2.1.8); choline dehydrogenase (EC 1.1.99.1). Genes: betA (BWD09_11555, A0A1X3D2B8)
  betaine aldehyde + NAD(+) + H2O = glycine betaine + NADH + 2 H(+) [RHEA:15305]
  choline + A = betaine aldehyde + AH2 [RHEA:17433]
